Pyridoxine 5'-phosphate biosynthesis in Pseudoalteromonas peptidolytica F12-50-A1

Class: Cofactor biosynthesis. Proteins placed by automatic annotation (unreviewed entries).

Sub-pathway: pyridoxine 5'-phosphate from D-erythrose 4-phosphate
Step 1 of 5: erythrose-4-phosphate dehydrogenase (EC 1.2.1.72). Genes: epd (PPEP_a0021, A0A8I0T4H0)
  D-erythrose 4-phosphate + NAD(+) + H2O = 4-phospho-D-erythronate + NADH + 2 H(+) [RHEA:12056]
Step 2 of 5: 4-phosphoerythronate dehydrogenase (EC 1.1.1.290). Genes: pdxB (PPEP_a3921, A0A8I0T431)
  4-phospho-D-erythronate + NAD(+) = (R)-3-hydroxy-2-oxo-4-phosphooxybutanoate + NADH + H(+) [RHEA:18829]
Step 3 of 5: phosphoserine transaminase (EC 2.6.1.52). Genes: serC (PPEP_a1438, A0A8I0MVW1)
  O-phospho-L-serine + 2-oxoglutarate = 3-phosphooxypyruvate + L-glutamate [RHEA:14329]
  4-(phosphooxy)-L-threonine + 2-oxoglutarate = (R)-3-hydroxy-2-oxo-4-phosphooxybutanoate + L-glutamate [RHEA:16573]
Step 4 of 5: 4-hydroxythreonine-4-phosphate dehydrogenase (EC 1.1.1.262). Genes: pdxA (PPEP_a0197, A0A8I0MTY3)
  4-(phosphooxy)-L-threonine + NAD(+) = 3-amino-2-oxopropyl phosphate + CO2 + NADH [RHEA:32275]
Step 5 of 5: pyridoxine 5'-phosphate synthase (EC 2.6.99.2). Genes: pdxJ (PPEP_a0831, A0A8I0MU89)
  3-amino-2-oxopropyl phosphate + 1-deoxy-D-xylulose 5-phosphate = pyridoxine 5'-phosphate + phosphate + 2 H2O + H(+) [RHEA:15265]
